One subsystem of EMBL GEMs Pararhizobium antarcticum 59, a genome-scale metabolic model of Pararhizobium antarcticum 59: 29 reactions and 37 genes.
The model file names no subsystems; reactions are grouped by the subsystem or pathway that their identifiers have in BiGG, VMH, KEGG or MetaCyc, so a group may be only a fragment of its pathway.

- N-Acetyl-L-glutamate + ATP => N-Acetyl-L-glutamyl 5-phosphate + ADP in the cytosol. Acetylglutamate kinase (EC 2.7.2.8), encoded by WP_071835534.1.
- N-Acetyl-L-glutamate 5-semialdehyde + NADP+ + Phosphate <=> N-Acetyl-L-glutamyl 5-phosphate + H+ + NADPH in the cytosol. N-acetyl-g-glutamyl-phosphate reductase (EC 1.2.1.38), encoded by WP_071831286.1.
- N2-Acetyl-L-ornithine + 2-Oxoglutarate <=> N-Acetyl-L-glutamate 5-semialdehyde + L-Glutamate in the cytosol. Acetylornithine transaminase (EC 2.6.1.11), encoded by WP_071831044.1 or WP_071833356.1.
- ATP + L-Glutamate => ADP + L-Glutamate 5-phosphate in the cytosol. Glutamate 5-kinase (EC 2.7.2.11), encoded by WP_071835281.1.
- L-Glutamate 5-phosphate + H+ + NADPH => L-Glutamate 5-semialdehyde + NADP+ + Phosphate in the cytosol. Glutamate-5-semialdehyde dehydrogenase (EC 1.2.1.41), encoded by WP_071835280.1.
- L-Glutamate 5-semialdehyde => 1-Pyrroline-5-carboxylate + H+ + H2O in the cytosol. L-glutamate 5-semialdehyde dehydratase (spontaneous), spontaneous (no gene).
- 1-Pyrroline-5-carboxylate + 2 H2O + NAD+ => L-Glutamate + H+ + NADH in the cytosol. 1-pyrroline-5-carboxylate dehydrogenase (EC 1.5.1.12), encoded by WP_071835521.1.
- 1-Pyrroline-5-carboxylate + 2 H+ + NADPH => NADP+ + L-Proline in the cytosol. Pyrroline-5-carboxylate reductase (EC 1.5.1.2), encoded by WP_071833137.1 or WP_083531328.1.
- FAD + L-Proline => 1-Pyrroline-5-carboxylate + FADH2 + H+ in the cytosol. Proline dehydrogenase (EC 1.5.99.8), encoded by WP_071835521.1.
- 1-Pyrroline-5-carboxylate + 2 H+ + NADH => NAD+ + L-Proline in the cytosol. Pyrroline-5-carboxylate reductase(nadh) (EC 1.5.99.8), encoded by WP_083531328.1.
- Agmatine + H2O => Putrescine + Urea in the cytosol. Agmatinase (EC 3.5.3.11), encoded by WP_071831287.1.
- 2-Oxoglutarate + Putrescine => 4-Aminobutanal + L-Glutamate in the cytosol. Putrescine Transaminase (EC 2.6.1.82), encoded by WP_071834422.1.
- 4-Aminobutanal + H2O + NAD+ => 4-Aminobutanoate + 2 H+ + NADH in the cytosol. Aminobutyraldehyde dehydrogenase (EC 1.2.1.3), encoded by WP_071831994.1 or WP_071835224.1.
- 4-Aminobutanoate + 2-Oxoglutarate => L-Glutamate + Succinic semialdehyde in the cytosol. 4-aminobutyrate transaminase (EC 2.6.1.19), encoded by WP_071831044.1 or WP_071835312.1.
- H+ + NADH + Succinic semialdehyde <=> Gamma-hydroxybutyrate + NAD+ in the cytosol. Gamma-hydroxybutyrate dehydrogenase (NADH) (EC 1.1.1.61), encoded by WP_083531051.1.
- H2O + NAD+ + Succinic semialdehyde => 2 H+ + NADH + Succinate in the cytosol. Succinate-semialdehyde dehydrogenase (NAD) (EC 1.2.1.24), encoded by WP_071832080.1 or WP_071832157.1 or WP_071832480.1 or WP_071833701.1 or WP_071835233.1.
- H2O + NADP+ + Succinic semialdehyde => 2 H+ + NADPH + Succinate in the cytosol. Succinate-semialdehyde dehydrogenase (NADP) (EC 1.2.1.79), encoded by WP_071832157.1 or WP_071832480.1 or WP_071832671.1 or WP_071833701.1 or WP_071835233.1.
- H2O + L-Prolinylglycine => Glycine + L-Proline in the cytosol. Aminopeptidase (pro-gly), encoded by WP_071831213.1 or WP_071832718.1 or WP_071834256.1.
- 2 ATP + L-Glutamine + H2O + Bicarbonate => 2 ADP + Carbamoyl phosphate + L-Glutamate + 2 H+ + Phosphate in the cytosol. Carbamoyl-phosphate synthase (glutamine-hydrolysing) (EC 6.3.5.5), encoded by WP_071833116.1 or WP_071833292.1 or (WP_071833116.1 and WP_071833292.1).
- Carbamoyl phosphate + Ornithine <=> L-Citrulline + H+ + Phosphate in the cytosol. Ornithine carbamoyltransferase (EC 2.1.3.3), encoded by WP_071831045.1.
- L-Aspartate + ATP + L-Citrulline => AMP + N(omega)-(L-Arginino)succinate + H+ + Diphosphate in the cytosol. Argininosuccinate synthase (EC 6.3.4.5), encoded by WP_071833498.1.
- N(omega)-(L-Arginino)succinate <=> L-Arginine + Fumarate in the cytosol. Argininosuccinate lyase (EC 4.3.2.1), encoded by WP_071834962.1.
- L-Arginine + Pyruvate <=> L-Alanine + 2-Oxoarginine in the cytosol. L Arginine pyruvate transaminase (EC 2.6.1.84), encoded by WP_071831105.1.
- H+ + 2-Oxoarginine => CO2 + 4-Guanidinobutanal in the cytosol. Oxoarginine decarboxylase (EC 4.1.1.75), encoded by WP_071831104.1.
- H2O + NAD+ + 4-Guanidinobutanal => 2 H+ + NADH + 4 Guanidinobutanoate in the cytosol. 4 Guanidinobutanoate (EC 1.2.1.54), encoded by WP_071832239.1.
- H2O + 4 Guanidinobutanoate => 4-Aminobutanoate + Urea in the cytosol. 4-Guanidinobutanoate amidinohydrolase (EC 3.5.3.7), encoded by WP_071832669.1.
- Ornithine => Ammonium + L-Proline in the cytosol. Ornithine cyclodeaminase (EC 4.3.1.12), encoded by WP_071830961.1 or WP_071832530.1 or WP_071833729.1.
- H+ + Ornithine => CO2 + Putrescine in the cytosol. Ornithine Decarboxylase (EC 4.1.1.17), encoded by WP_071830830.1.
- 2-Oxoglutarate + Ornithine => L-Glutamate + L-Glutamate 5-semialdehyde in the cytosol. Ornithine transaminase (EC 2.6.1.13), encoded by WP_071831044.1 or WP_071833356.1 or WP_071834422.1.

Subsystem: Arginine and proline metabolism